# Glycerolipid metabolism - Marinobacter alkaliphilus
KEGG pathway mall00561
Organism: Marinobacter alkaliphilus (Prokaryotes > Bacteria > other Gammaproteobacteria > Marinobacter)
The steps and any description are KEGG's general ones. This genome's genes are matched to them by orthology.
Class: Metabolism > Lipid metabolism

## Acylglycerol degradation (module M00098, partly present)
Step 1: Triacylglycerol => 1,2-Diacyl-sn-glycerol. Triacylglycerol + H2O <=> 1,2-Diacyl-sn-glycerol + Fatty acid (R02250, EC 3.1.1.3). Catalysed by triacylglycerol lipase: PBN92_09305, PBN92_17700; TAG lipase / steryl ester hydrolase / phospholipase A2 / LPA acyltransferase: PBN92_09440.
Step 2: 1,2-Diacyl-sn-glycerol => 1-Acylglycerol. 1,2-Diacyl-sn-glycerol + H2O <=> 1-Acylglycerol + Fatty acid (R02687, EC 3.1.1.3). Catalysed by triacylglycerol lipase: PBN92_09305, PBN92_17700; TAG lipase / steryl ester hydrolase / phospholipase A2 / LPA acyltransferase: PBN92_09440.
Step 3: 1-Acylglycerol => Glycerol. Reaction R01351. No gene is listed for this step.

## Further reactions
* sn-Glycerol 3-phosphate => 1-Acyl-sn-glycerol 3-phosphate. sn-Glycerol 3-phosphate + Acyl-CoA <=> 1-Acyl-sn-glycerol 3-phosphate + CoA (R00851, EC 2.3.1.15). Catalysed by glycerol-3-phosphate O-acyltransferase: plsB (PBN92_05020).
* 1-Acyl-sn-glycerol 3-phosphate => Phosphatidate. Phosphatidate + CoA <=> 1-Acyl-sn-glycerol 3-phosphate + Acyl-CoA (R02241, EC 2.3.1.51). Catalysed by 1-acyl-sn-glycerol-3-phosphate acyltransferase: PBN92_16955, PBN92_18625; TAG lipase / steryl ester hydrolase / phospholipase A2 / LPA acyltransferase: PBN92_09440.
* 1,2-Diacyl-sn-glycerol => Triacylglycerol. Triacylglycerol + CoA <=> 1,2-Diacyl-sn-glycerol + Acyl-CoA (R02251, EC 2.3.1.20). Catalysed by wax synthase / diacylglycerol O-acyltransferase: PBN92_00775, PBN92_03790, PBN92_15400, PBN92_16905, PBN92_17200.
* Glycerol => sn-Glycerol 3-phosphate. ATP + Glycerol <=> ADP + sn-Glycerol 3-phosphate (R00847, EC 2.7.1.30). Catalysed by glycerol kinase: glpK (PBN92_04760).
* Acyl phosphate + sn-Glycerol 3-phosphate => 1-Acyl-sn-glycerol 3-phosphate. Acyl phosphate + sn-Glycerol 3-phosphate <=> 1-Acyl-sn-glycerol 3-phosphate + Orthophosphate (R12241, EC 2.3.1.275). Catalysed by acyl phosphate:glycerol-3-phosphate acyltransferase: plsY (PBN92_02765).
* D-Glyceraldehyde <=> D-Glycerate. D-Glyceraldehyde + NAD+ + H2O <=> D-Glycerate + NADH + H+ (R01752, EC 1.2.1.3). Catalysed by aldehyde dehydrogenase (NAD+): PBN92_01950.
* D-Glycerate => 2-Phospho-D-glycerate. D-Glycerate + ATP <=> 2-Phospho-D-glycerate + ADP (R08572, EC 2.7.1.165). Catalysed by glycerate 2-kinase: PBN92_06250.
* Glycerol <=> D-Glyceraldehyde. Glycerol + NADP+ <=> D-Glyceraldehyde + NADPH + H+ (R01041, EC 1.1.1.2). Catalysed by alcohol dehydrogenase (NADP+): PBN92_10390.
* Acyl-[acyl-carrier protein] => Acyl phosphate. Acyl-[acyl-carrier protein] + Orthophosphate <=> Acyl phosphate + Acyl-carrier protein (R12240, EC 2.3.1.274). Catalysed by phosphate acyltransferase: plsX (PBN92_08035).
